L-homocysteine biosynthesis in Adhaeribacter pallidiroseus

Class: Amino-acid biosynthesis. Proteins placed by automatic annotation (unreviewed entries).

Sub-pathway: L-homocysteine from S-adenosyl-L-homocysteine
Step 1 of 1: adenosylhomocysteinase (EC 3.13.2.1). Genes: ahcY (AHMF7616_03429, A0A369QPN6)
  S-adenosyl-L-homocysteine + H2O = L-homocysteine + adenosine [RHEA:21708]
